Pathway: Sphingolipid metabolism - Larimichthys crocea (large yellow croaker)
KEGG pathway lco00600
Organism: Larimichthys crocea (large yellow croaker) (Eukaryotes > Animals > Fishes > other Teleostei)
The steps and any description are KEGG's general ones. This genome's genes are matched to them by orthology.
Class: Metabolism > Lipid metabolism

Sphingosine biosynthesis (module M00099, complete in this genome)
Step 1: Palmitoyl-CoA => 3-Dehydrosphinganine. Palmitoyl-CoA + L-Serine <=> 3-Dehydrosphinganine + CoA + CO2 (R01281, EC 2.3.1.50). Catalysed by serine palmitoyltransferase: sptlc3 (104918218), 104926954, 104929594, sptlc1 (104937435).
Step 2: 3-Dehydrosphinganine => Sphinganine. Sphinganine + NADP+ <=> 3-Dehydrosphinganine + NADPH + H+ (R02978, EC 1.1.1.102). Catalysed by 3-dehydrosphinganine reductase: kdsr (104918294).
Step 3: Sphinganine => Dihydroceramide. Acyl-CoA + Sphinganine <=> CoA + Dihydroceramide (R06517, EC 2.3.1.291, 2.3.1.297, 2.3.1.298, 2.3.1.299). Catalysed by sphingoid base N-stearoyltransferase: cers1 (104918072); sphingoid base N-palmitoyltransferase: cers6 (104924188), cers5 (104928376), 104935436; very-long-chain ceramide synthase: 104920255, cers2b (104920545), 104920977, cers2a (104929077); very-long-chain ceramide synthase / ultra-long-chain ceramide synthase: cers3a (104929719), cers3b (104935212).
Step 4: Dihydroceramide => N-Acylsphingosine. Dihydroceramide + 2 Ferrocytochrome b5 + Oxygen + 2 H+ <=> N-Acylsphingosine + 2 Ferricytochrome b5 + 2 H2O (R06519, EC 1.14.19.17). Catalysed by sphingolipid 4-desaturase/C4-monooxygenase: degs2 (104921571), degs1 (104938997).
Step 5: N-Acylsphingosine => Sphingosine. N-Acylsphingosine + H2O <=> Fatty acid + Sphingosine (R01494, EC 3.5.1.23). Catalysed by alkaline ceramidase: acer1 (104921822), acer2 (104930183); acid ceramidase: asah1b (104936951); neutral ceramidase: asah2 (104936727).

Lactosylceramide biosynthesis (module M00066, complete in this genome)
Step 1: N-Acylsphingosine => Glucosylceramide. UDP-glucose + N-Acylsphingosine <=> UDP + Glucosylceramide (R01497, EC 2.4.1.80). Catalysed by ceramide glucosyltransferase: ugcg (104936383).
Step 2: Glucosylceramide => Lactosylceramide. Glucosylceramide + UDP-alpha-D-galactose <=> Lactosylceramide + UDP (R03354, EC 2.4.1.274). Catalysed by beta-1,4-galactosyltransferase 6: b4galt6 (104925469); beta-1,4-galactosyltransferase 5: b4galt5 (104935810).

Sphingosine degradation (module M00100, complete in this genome)
Step 1: Sphingosine => Sphingosine 1-phosphate. Sphingosine + ATP <=> Sphingosine 1-phosphate + ADP (R01926, EC 2.7.1.91). Catalysed by sphingosine kinase: sphk1 (104925615), sphk1 (104938506), sphk2 (104939955).
Step 2: Sphingosine 1-phosphate => Ethanolamine phosphate. Sphingosine 1-phosphate <=> Ethanolamine phosphate + Hexadecenal (R06516, EC 4.1.2.27). Catalysed by sphinganine-1-phosphate aldolase: sgpl1 (104921879).

Sulfoglycolipids biosynthesis, ceramide/1-alkyl-2-acylglycerol => sulfatide/seminolipid (module M00067, complete in this genome)
Step 1: N-Acylsphingosine => Galactosylceramide. UDP-alpha-D-galactose + N-Acylsphingosine <=> UDP + Galactosylceramide (R01500, EC 2.4.1.47). Catalysed by ceramide galactosyltransferase: ugt8 (104929353).
Step 2: Galactosylceramide => Sulfatide. 3'-Phosphoadenylyl sulfate + Galactosylceramide <=> Adenosine 3',5'-bisphosphate + Sulfatide (R04017, EC 2.8.2.11). Catalysed by galactosylceramide sulfotransferase: gal3st1b (104924600), gal3st1a (109137284).
Step 3: New starting compound: 1-Alkyl-2-acylglycerol => Galactosyl-1-alkyl-2-acylglycerol. 1-Alkyl-2-acylglycerol + UDP-alpha-D-galactose <=> Galactosyl-1-alkyl-2-acylglycerol + UDP (R10804, EC 2.4.1.47). Catalysed by ceramide galactosyltransferase: ugt8.
Step 4: Galactosyl-1-alkyl-2-acylglycerol => Seminolipid. 3'-Phosphoadenylyl sulfate + Galactosyl-1-alkyl-2-acylglycerol <=> Adenosine 3',5'-bisphosphate + Seminolipid (R10805, EC 2.8.2.11). Catalysed by galactosylceramide sulfotransferase: gal3st1b, gal3st1a.

Further reactions
* Dihydroceramide => Sphinganine. Dihydroceramide + H2O <=> Fatty acid + Sphinganine (R06518, EC 3.5.1.23). Catalysed by dihydroceramidase: acer3 (104930319); acid ceramidase: asah1b; neutral ceramidase: asah2.
* Sphinganine => Sphinganine 1-phosphate. ATP + Sphinganine <=> ADP + Sphinganine 1-phosphate (R02976, EC 2.7.1.91). Catalysed by sphingosine kinase: sphk1, sphk2.
* Sphinganine 1-phosphate => Ethanolamine phosphate. Sphinganine 1-phosphate <=> Ethanolamine phosphate + Hexadecanal (R02464, EC 4.1.2.27). Catalysed by sphinganine-1-phosphate aldolase: sgpl1.
* Sphinganine 1-phosphate => Sphinganine. Sphinganine 1-phosphate + H2O <=> Sphinganine + Orthophosphate (R06520, EC 3.1.3.4). Catalysed by phospholipid phosphatase: plpp2b (104918479), ppap2d (104918584), plpp3 (104919124), plpp1a (104920100), 104920829, 104925404, 104932767, plpp2a (109137983); sphingosine-1-phosphate phosphatase 1: sgpp1b (104930364), 104930546; sphingosine-1-phosphate phosphotase 2: sgpp2 (104934363).
* Phytoceramide => Phytosphingosine. Phytoceramide + H2O <=> Fatty acid + Phytosphingosine (R06528, EC 3.5.1.23). Catalysed by acid ceramidase: asah1b; neutral ceramidase: asah2.
* N-Acylsphingosine => Ceramide 1-phosphate. ATP + N-Acylsphingosine <=> ADP + Ceramide 1-phosphate (R01495, EC 2.7.1.138). Catalysed by ceramide kinase: cerk (104926583), zgc:158263 (104932850), 104932994.
* Ceramide 1-phosphate => N-Acylsphingosine. Ceramide 1-phosphate + H2O <=> N-Acylsphingosine + Orthophosphate (R06522, EC 3.1.3.4). Catalysed by phospholipid phosphatase: plpp2b, ppap2d, plpp3, plpp1a, 104920829, 104925404, 104932767, plpp2a; sphingosine-1-phosphate phosphatase 1: sgpp1b, 104930546; sphingosine-1-phosphate phosphotase 2: sgpp2.
* Galactosylceramide => N-Acylsphingosine. Galactosylceramide + H2O <=> D-Galactose + N-Acylsphingosine (R03617, EC 3.2.1.46). Catalysed by galactosylceramidase: galcb (104928261).
* Sphingomyelin => N-Acylsphingosine. Sphingomyelin + H2O <=> N-Acylsphingosine + Choline phosphate (R02541, EC 3.1.4.12). Catalysed by sphingomyelin phosphodiesterase: smpd1 (104923818); sphingomyelin phosphodiesterase 2: smpd2b (104918384); sphingomyelin phosphodiesterase 3: smpd3 (104937438), smpd5 (109137344); sphingomyelin phosphodiesterase 4: smpd4 (104936805); ectonucleotide pyrophosphatase/phosphodiesterase family member 7: 104923400, 104938066, 104938068, zgc:153896 (104939699).
* N-Acylsphingosine <=> Sphingomyelin. N-Acylsphingosine + Phosphatidylcholine <=> Sphingomyelin + 1,2-Diacyl-sn-glycerol (R08969, EC 2.7.8.27). Catalysed by sphingomyelin synthase / ceramide phosphoethanolamine synthase / phosphatidylethanolamine phospholipase C: sgms2a (104927264), sgms1a (104927467), 104939615.
* N-Acylsphingosine => Ceramide phosphoethanolamine. Phosphatidylethanolamine + N-Acylsphingosine <=> Ceramide phosphoethanolamine + 1,2-Diacyl-sn-glycerol (R13541, EC 2.7.8.48). Catalysed by sphingomyelin synthase / ceramide phosphoethanolamine synthase / phosphatidylethanolamine phospholipase C: sgms2a, sgms1a, 104939615; ceramide phosphoethanolamine synthase / phosphatidylethanolamine phospholipase C: samd8b (104930848), 104939637.
* Digalactosylceramide => Galactosylceramide. Digalactosylceramide + H2O <=> Galactosylceramide + D-Galactose (R04019, EC 3.2.1.22). Catalysed by alpha-galactosidase: gla (104919883).
* Sulfatide => Galactosylceramide. Sulfatide + H2O <=> Galactosylceramide + Sulfate (R04856, EC 3.1.6.8). Catalysed by arylsulfatase A: arsa (104940479).
* Digalactosylceramide => Digalactosylceramide sulfate. 3'-Phosphoadenylyl sulfate + Digalactosylceramide <=> Adenosine 3',5'-bisphosphate + Digalactosylceramide sulfate (R05105, EC 2.8.2.11). Catalysed by galactosylceramide sulfotransferase: gal3st1b, gal3st1a.
* Sphingosine => N-Acylsphingosine. Acyl-CoA + Sphingosine <=> CoA + N-Acylsphingosine (R01496, EC 2.3.1.291, 2.3.1.297, 2.3.1.298, 2.3.1.299). Catalysed by sphingoid base N-stearoyltransferase: cers1; sphingoid base N-palmitoyltransferase: cers6, cers5, 104935436; very-long-chain ceramide synthase: 104920255, cers2b, 104920977, cers2a; very-long-chain ceramide synthase / ultra-long-chain ceramide synthase: cers3a, cers3b.
* Sphingosine => Psychosine. UDP-alpha-D-galactose + Sphingosine <=> UDP + Psychosine (R01928, EC 2.4.1.47). Catalysed by ceramide galactosyltransferase: ugt8.
* Psychosine => Sphingosine. Psychosine + H2O <=> D-Galactose + Sphingosine (R13179, EC 3.2.1.46). Catalysed by galactosylceramidase: galcb.
* Glucosylceramide => N-Acylsphingosine. Glucosylceramide + H2O <=> D-Glucose + N-Acylsphingosine (R01498, EC 3.2.1.45). Catalysed by glucosylceramidase: gba1 (104934666); non-lysosomal glucosylceramidase: gba2 (104939991).
* Lactosylceramide => Glucosylceramide. Lactosylceramide + H2O <=> Glucosylceramide + D-Galactose (R03355, EC 3.2.1.23). Catalysed by beta-galactosidase: glb1 (104926989).
* Lactosylceramide => Lactosylceramide sulfate. 3'-Phosphoadenylyl sulfate + Lactosylceramide <=> Adenosine 3',5'-bisphosphate + Lactosylceramide sulfate (R12960, EC 2.8.2.11). Catalysed by galactosylceramide sulfotransferase: gal3st1b, gal3st1a.
* Lactosylceramide sulfate => Lactosylceramide. Lactosylceramide sulfate + H2O <=> Lactosylceramide + Sulfate (R12961, EC 3.1.6.8). Catalysed by arylsulfatase A: arsa.
* Lactosylceramide sulfate => Gangliotriaosylceramide-II3 sulfate. UDP-N-acetyl-D-galactosamine + Lactosylceramide sulfate <=> UDP + Gangliotriaosylceramide-II3 sulfate (R12962, EC 2.4.1.92). Catalysed by (N-Acetylneuraminyl)-galactosylglucosylceramide N-acetylgalactosaminyltransferase: b4galnt1b (104931956), b4galnt1a (104932572).
* Gangliotriaosylceramide-II3 sulfate => Lactosylceramide sulfate. Gangliotriaosylceramide-II3 sulfate + H2O <=> Lactosylceramide sulfate + N-Acetyl-D-galactosamine (R12963, EC 3.2.1.52). Catalysed by hexosaminidase: hexa (104924344), hexb (104939348).
* Sphingosine 1-phosphate => Sphingosine. Sphingosine 1-phosphate + H2O <=> Sphingosine + Orthophosphate (R06521, EC 3.1.3.4). Catalysed by phospholipid phosphatase: plpp2b, ppap2d, plpp3, plpp1a, 104920829, 104925404, 104932767, plpp2a; sphingosine-1-phosphate phosphatase 1: sgpp1b, 104930546; sphingosine-1-phosphate phosphotase 2: sgpp2.
* GM4 => Galactosylceramide. Galactosylceramide + N-Acetylneuraminate <=> GM4 + H2O (R04018, EC 3.2.1.18). Catalysed by sialidase-1: neu1 (104922524); sialidase-2/3/4: 104926684, neu4 (104931578).
* Globoside => alpha-D-Galactosyl-(1->4)-beta-D-galactosyl-(1->4)-beta-D-glucosyl-(1<->1)-ceramide. alpha-D-Galactosyl-(1->4)-beta-D-galactosyl-(1->4)-beta-D-glucosyl-(1<->1)-ceramide + N-Acetyl-D-galactosamine <=> Globoside + H2O (R04184, EC 3.2.1.52). Catalysed by hexosaminidase: hexa, hexb.
* alpha-D-Galactosyl-(1->4)-beta-D-galactosyl-(1->4)-beta-D-glucosyl-(1<->1)-ceramide => Lactosylceramide. alpha-D-Galactosyl-(1->4)-beta-D-galactosyl-(1->4)-beta-D-glucosyl-(1<->1)-ceramide + H2O <=> D-Galactose + Lactosylceramide (R03618, EC 3.2.1.22). Catalysed by alpha-galactosidase: gla.
* D-Galactosyl-N-acetyl-D-galactosaminyl-(N-acetylneuraminyl)-D-galactosyl-D-glucosylceramide => N-Acetyl-D-galactosaminyl-(N-acetylneuraminyl)-D-galactosyl-D-glucosylceramide. D-Galactosyl-N-acetyl-D-galactosaminyl-(N-acetylneuraminyl)-D-galactosyl-D-glucosylceramide + H2O <=> N-Acetyl-D-galactosaminyl-(N-acetylneuraminyl)-D-galactosyl-D-glucosylceramide + D-Galactose (R04633, EC 3.2.1.23). Catalysed by beta-galactosidase: glb1.
* N-Acetyl-D-galactosaminyl-(N-acetylneuraminyl)-D-galactosyl-D-glucosylceramide => GM3. N-Acetyl-D-galactosaminyl-(N-acetylneuraminyl)-D-galactosyl-D-glucosylceramide + H2O <=> GM3 + N-Acetyl-D-galactosamine (R04586, EC 3.2.1.52). Catalysed by hexosaminidase: hexa, hexb.
* GM3 => Lactosylceramide. Lactosylceramide + N-Acetylneuraminate <=> GM3 + H2O (R03491, EC 3.2.1.18). Catalysed by sialidase-1: neu1; sialidase-2/3/4: 104926684, neu4.
* GA1 => GA2. GA1 + H2O <=> GA2 + D-Galactose (R05112, EC 3.2.1.23). Catalysed by beta-galactosidase: glb1.
* GA2 => Lactosylceramide. GA2 + H2O <=> Lactosylceramide + N-Acetyl-D-galactosamine (R03492, EC 3.2.1.52). Catalysed by hexosaminidase: hexa, hexb.
* D-Glucosylsphingosine => Sphingosine. D-Glucosylsphingosine + H2O <=> D-Glucose + Sphingosine (R13178, EC 3.2.1.45). Catalysed by glucosylceramidase: gba1; non-lysosomal glucosylceramidase: gba2.

Other genes on the map
* sftpbb (104920311): prosaposin isoform X2 [K12382]
* sftpba (104923269): prosaposin isoform X1 [K12382]
* psap (109141084): prosaposin [K12382]
* gm2a (104937729): ganglioside GM2 activator [K12383]

Modules complete in this genome
* Lactosylceramide biosynthesis (M00066)
* Sphingosine biosynthesis (M00099)
* Sphingosine degradation (M00100)
* Sulfoglycolipids biosynthesis, ceramide/1-alkyl-2-acylglycerol => sulfatide/seminolipid (M00067)
* Ceramide biosynthesis (M00094)
